One subsystem of 1805475.3 (emmamglass/ProbioticsAndWomensHealth), a genome-scale metabolic model of Bacillus massilinigeriensis: 12 reactions and 15 genes.
The model file names no subsystems; reactions are grouped by the subsystem or pathway that their identifiers have in BiGG, VMH, KEGG or MetaCyc, so a group may be only a fragment of its pathway.
The model names genes by KEGG entries, such as bon:A361_09880. These are probably homologs, not this organism's own genes.

reaction | equation | compartment | EC | gene rule | PMID
1-Deoxy-D-xylulose-5-phosphate isomeroreductase | 2-C-methyl-D-erythritol4-phosphate + NADP <-> 1-deoxy-D-xylulose5-phosphate + NADPH + H+ | cytosol | 1.1.1.267 | bon:A361_09880 or psim:KR76_10670 | -
2-C-methyl-D-erythritol 2,4-cyclodiphosphate synthase | 2-C-methyl-D-erythritol2-4-cyclodiphosphate + CMP -> 2-phospho-4--cytidine5-diphospho-2-C-methyl-D-erythritol | cytosol | 4.6.1.12 | bon:A361_00615 | -
Cdp-Me Kinase | 4--cytidine5-diphospho-2-C-methyl-D-erythritol + ATP <-> ADP + H+ + 2-phospho-4--cytidine5-diphospho-2-C-methyl-D-erythritol | cytosol | 2.7.1.148 | bif:N288_00305 | -
(E)-4-hydroxy-3-methylbut-2-en-1-yl-diphosphate:oxidized ferredoxin | 2 H+ + 2-C-methyl-D-erythritol2-4-cyclodiphosphate + 2 Reducedferredoxin <-> H2O + 1-Hydroxy-2-methyl-2-butenyl 4-diphosphate + 2 Oxidizedferredoxin | cytosol | 1.17.7.1 | bon:A361_20960 or azz:DEW08_08080 | -
(E)-4-hydroxy-3-methylbut-2-en-1-yl diphosphate reductase | 1-Hydroxy-2-methyl-2-butenyl 4-diphosphate + NADH + H+ -> H2O + NAD + DMAPP | cytosol | 1.17.1.2 | mthz:MOTHA_c14000 or bmet:BMMGA3_11865 | -
(2E,6E)-farnesyl diphosphate synthetase | DMAPP + Isopentenyldiphosphate -> PPi + H+ + Geranyldiphosphate | cytosol | 2.5.1.1 | pspo:PSPO_a2304 or bmet:BMMGA3_11395 or sti:Sthe_3407 | -
(2E,6E)-farnesyl diphosphate synthase | Isopentenyldiphosphate + Geranyldiphosphate -> Farnesyldiphosphate + PPi + H+ | cytosol | 2.5.1.10 | pspo:PSPO_a2304 or bmet:BMMGA3_11395 or sti:Sthe_3407 | -
Heppp Synthase | 4 Isopentenyldiphosphate + Farnesyldiphosphate -> all-trans-Heptaprenyl diphosphate + 4 PPi + 4 H+ | cytosol | 2.5.1.30 | bon:A361_19470 or bmet:BMMGA3_10770 | -
Trans,Trans-Farnesyl-Diphosphate:Isopentenyl-Diphosphate Farnesyltranstransferase | Isopentenyldiphosphate + Farnesyldiphosphate -> PPi + H+ + Geranylgeranyl diphosphate | cytosol | 2.5.1.29 | bmet:BMMGA3_11395 or sti:Sthe_3407 | -
Isopentenylpyrophosphate Isomerase | Isopentenyldiphosphate <-> DMAPP | cytosol | 5.3.3.2 | bon:A361_19545 | -
(E)-4-hydroxy-3-methylbut-2-en-1-yl diphosphate reductase | NADPH + H+ + 1-Hydroxy-2-methyl-2-butenyl 4-diphosphate -> H2O + NADP + Isopentenyldiphosphate | cytosol | 1.17.1.2 | mthz:MOTHA_c14000 or bmet:BMMGA3_11865 | -
Di-Trans,Poly-Cis-Decaprenyl-Diphosphate:Isopentenyl-Diphosphate | trans,trans,cis-Geranylgeranyl diphosphate + 7 Isopentenyldiphosphate -> 7 PPi + 7 H+ + Bactoprenyl diphosphate | cytosol | 2.5.1.31 | bif:N288_09880 | -

Subsystem: Terpenoid backbone biosynthesis